Adenosylcobalamin biosynthesis in Pseudomonas bijieensis

Class: Cofactor biosynthesis. Proteins placed by automatic annotation (unreviewed entries).

Sub-pathway: cob(II)yrinate a,c-diamide from sirohydrochlorin (anaerobic route)
Step 6 of 10: cobalt-precorrin-5B (C(1))-methyltransferase (EC 2.1.1.195). Genes: cbiD (GN234_14945, A0A6N1CER0)
  Co-precorrin-5B + S-adenosyl-L-methionine = Co-precorrin-6A + S-adenosyl-L-homocysteine [RHEA:26285]

Sub-pathway: precorrin-2 from uroporphyrinogen III
Step 1 of 1: uroporphyrinogen-III C-methyltransferase (EC 2.1.1.107); precorrin-2 dehydrogenase (EC 1.3.1.76); sirohydrochlorin ferrochelatase (EC 4.99.1.4). Genes: cobA (GN234_29175, A0A6N1CMZ4)
  uroporphyrinogen III + 2 S-adenosyl-L-methionine = precorrin-2 + 2 S-adenosyl-L-homocysteine + H(+) [RHEA:32459]
  precorrin-2 + NAD(+) = sirohydrochlorin + NADH + 2 H(+) [RHEA:15613]
  siroheme + 2 H(+) = sirohydrochlorin + Fe(2+) [RHEA:24360]

Sub-pathway: cob(II)yrinate a,c-diamide from precorrin-2 (aerobic route)
Step 1 of 10: precorrin-2 C(20)-methyltransferase (EC 2.1.1.130). Genes: GN234_14925 (A0A6N1CNF7)
  precorrin-2 + S-adenosyl-L-methionine = precorrin-3A + S-adenosyl-L-homocysteine + H(+) [RHEA:16841]
Step 9 of 10: hydrogenobyrinic acid a,c-diamide synthase (glutamine-hydrolyzing) (EC 6.3.5.9). Genes: cobB (GN234_25790, A0A6N1CL01)
  hydrogenobyrinate + 2 L-glutamine + 2 ATP + 2 H2O = hydrogenobyrinate a,c-diamide + 2 L-glutamate + 2 ADP + 2 phosphate + 2 H(+) [RHEA:12544]

Sub-pathway: adenosylcobalamin from cob(II)yrinate a,c-diamide
Step 2 of 7: corrinoid adenosyltransferase (EC 2.5.1.17). Genes: cobO (GN234_25785, A0A6N1CIM3), GN234_24685 (A0A6N1CTN4)
  2 cob(II)alamin + reduced [electron-transfer flavoprotein] + 2 ATP = 2 adenosylcob(III)alamin + 2 triphosphate + oxidized [electron-transfer flavoprotein] + 3 H(+) [RHEA:28671]
  2 cob(II)yrinate a,c diamide + reduced [electron-transfer flavoprotein] + 2 ATP = 2 adenosylcob(III)yrinate a,c-diamide + 2 triphosphate + oxidized [electron-transfer flavoprotein] + 3 H(+) [RHEA:11528]
Step 5 of 7: adenosylcobinamide-phosphate guanylyltransferase (EC 2.7.7.62); adenosylcobinamide kinase (EC 2.7.1.156). Genes: cobU (GN234_25815, A0A6N1CJZ6)
  adenosylcob(III)inamide phosphate + GTP + H(+) = adenosylcob(III)inamide-GDP + diphosphate [RHEA:22712]
  adenosylcob(III)inamide + ATP = adenosylcob(III)inamide phosphate + ADP + H(+) [RHEA:15769]
  adenosylcob(III)inamide + GTP = adenosylcob(III)inamide phosphate + GDP + H(+) [RHEA:15765]
Step 7 of 7: adenosylcobinamide-GDP ribazoletransferase (EC 2.7.8.26). Genes: cobS (GN234_25830, A0A6N1CJY9)
  alpha-ribazole + adenosylcob(III)inamide-GDP = adenosylcob(III)alamin + GMP + H(+) [RHEA:16049]
  alpha-ribazole 5'-phosphate + adenosylcob(III)inamide-GDP = adenosylcob(III)alamin 5'-phosphate + GMP + H(+) [RHEA:23560]

Not placed at a step:
Member: threonine-phosphate decarboxylase (EC 4.1.1.81). Genes: GN234_25805 (A0A6N1CU74)
  O-phospho-L-threonine + H(+) = (R)-1-aminopropan-2-yl phosphate + CO2 [RHEA:11492]
Other members. Genes: cobM (GN234_07340, A0A6N1CBR0), cobJ (GN234_14920, A0A6N1CFA6), GN234_14950 (A0A6N1CFQ1), cobQ (GN234_25810, A0A6N1CKP7), cobD (GN234_25800, A0A6N1CKZ5), GN234_14930 (A0A6N1CNP0), cbiE (GN234_14940, A0A6N1D1R8)
